# One carbon pool by folate - Streptomyces ambofaciens
KEGG pathway samb00670
Organism: Streptomyces ambofaciens (Prokaryotes > Bacteria > Actinomycetota > Streptomyces)
Derived from the reference map by orthology, which does not show that the pathway is active here.
Class: Metabolism > Metabolism of cofactors and vitamins

C1-unit interconversion, prokaryotes (module M00140, partly present)
(1) Tetrahydrofolate <=> 5,10-Methylenetetrahydrofolate. 5,10-Methylenetetrahydrofolate + Glycine + H2O <=> Tetrahydrofolate + L-Serine (R00945, EC 2.1.2.1). Catalysed by glycine hydroxymethyltransferase: glyA (SAM23877_5109), glyA (SAM23877_5207), glyA (SAM23877_4653).
(2) 5,10-Methylenetetrahydrofolate <=> 5,10-Methenyltetrahydrofolate. 5,10-Methylenetetrahydrofolate + NADP+ <=> 5,10-Methenyltetrahydrofolate + NADPH (R01220, EC 1.5.1.5). Catalysed by methylenetetrahydrofolate dehydrogenase (NADP+) / methenyltetrahydrofolate cyclohydrolase: folD (SAM23877_4635).
(3) 5,10-Methenyltetrahydrofolate <=> 10-Formyltetrahydrofolate. 5,10-Methenyltetrahydrofolate + H2O <=> 10-Formyltetrahydrofolate + H+ (R01655, EC 3.5.4.9). Catalysed by methylenetetrahydrofolate dehydrogenase (NADP+) / methenyltetrahydrofolate cyclohydrolase: folD.
(4) 10-Formyltetrahydrofolate <=> Tetrahydrofolate. Reaction R00943. No gene is listed for this step.

Further reactions
- 5-Methyltetrahydrofolate <=> Tetrahydrofolate. 5-Methyltetrahydrofolate + L-Homocysteine <=> Tetrahydrofolate + L-Methionine (R00946, EC 2.1.1.13). Catalysed by 5-methyltetrahydrofolate--homocysteine methyltransferase: metH (SAM23877_1712).
- Tetrahydrofolate <=> 5,10-Methylenetetrahydrofolate. [Protein]-S8-aminomethyldihydrolipoyllysine + Tetrahydrofolate <=> Dihydrolipoylprotein + 5,10-Methylenetetrahydrofolate + Ammonia (R04125, EC 2.1.2.10). Catalysed by glycine cleavage system T protein (aminomethyltransferase): gcvT (SAM23877_5209).
- 5,10-Methylenetetrahydrofolate <=> Tetrahydrofolate. 5,10-Methylenetetrahydrofolate + dUMP + NADPH + H+ <=> Tetrahydrofolate + dTMP + NADP+ (R06613, EC 2.1.1.148). Catalysed by thymidylate synthase (FAD): thyX (SAM23877_p107), thyX (SAM23877_5445).
- 5,10-Methylenetetrahydrofolate => 5-Methyltetrahydrofolate. 5-Methyltetrahydrofolate + NAD+ <=> 5,10-Methylenetetrahydrofolate + NADH + H+ (R07168, EC 1.5.1.54). Catalysed by methylenetetrahydrofolate reductase (NADH): metF (SAM23877_2196).
- 5,10-Methenyltetrahydrofolate => Folinic acid. Folinic acid <=> 5,10-Methenyltetrahydrofolate + H2O (R02300, EC 2.1.2.10). Catalysed by glycine cleavage system T protein (aminomethyltransferase): gcvT.
- Folinic acid => 5,10-Methenyltetrahydrofolate. ATP + Folinic acid + H+ <=> ADP + Orthophosphate + 5,10-Methenyltetrahydrofolate (R02301, EC 6.3.3.2). Catalysed by 5-formyltetrahydrofolate cyclo-ligase: SAM23877_3231.
- 5,10-Methenyltetrahydrofolate => Tetrahydrofolate. 5'-Phosphoribosylglycinamide + 5,10-Methenyltetrahydrofolate + H2O <=> 5'-Phosphoribosyl-N-formylglycinamide + Tetrahydrofolate (R04326, EC 2.1.2.2). Catalysed by phosphoribosylglycinamide formyltransferase 1: purN (SAM23877_4629).
- 10-Formyltetrahydrofolate => Tetrahydrofolate. 10-Formyltetrahydrofolate + H2O <=> Formate + Tetrahydrofolate (R00944, EC 3.5.1.10). Catalysed by formyltetrahydrofolate deformylase: purU (SAM23877_3328).
- 10-Formyltetrahydrofolate => Tetrahydrofolate. L-Methionyl-tRNA + 10-Formyltetrahydrofolate <=> Tetrahydrofolate + N-Formylmethionyl-tRNA (R03940, EC 2.1.2.9). Catalysed by methionyl-tRNA formyltransferase: cchA (SAM23877_7031), fmt (SAM23877_1525).
- 10-Formyltetrahydrofolate <=> Tetrahydrofolate. 10-Formyltetrahydrofolate + 5'-Phosphoribosylglycinamide <=> Tetrahydrofolate + 5'-Phosphoribosyl-N-formylglycinamide (R04325, EC 2.1.2.2). Catalysed by phosphoribosylglycinamide formyltransferase 1: purN.
- 10-Formyltetrahydrofolate <=> Tetrahydrofolate. 10-Formyltetrahydrofolate + 1-(5'-Phosphoribosyl)-5-amino-4-imidazolecarboxamide <=> Tetrahydrofolate + 1-(5'-Phosphoribosyl)-5-formamido-4-imidazolecarboxamide (R04560, EC 2.1.2.3). Catalysed by phosphoribosylaminoimidazolecarboxamide formyltransferase / IMP cyclohydrolase: purH (SAM23877_4630).

Modules complete in this genome
- Methionine degradation (M00035)
- Cysteine biosynthesis, homocysteine + serine => cysteine (M00338)
- Glycine cleavage system (M00621)
